Organism: Platysternon megacephalum. Proteins placed by automatic annotation (unreviewed entries).

Sub-pathway: (S)-lactate from pyruvate
Step 1 of 1: L-lactate dehydrogenase (EC 1.1.1.27). Genes: DR999_PMT15954 (A0A4D9DWH2), DR999_PMT08419 (A0A4D9EKP4)
  (S)-lactate + NAD(+) = pyruvate + NADH + H(+) [RHEA:23444]

Pathway: pyruvate fermentation to lactate (fermentation) in Platysternon megacephalum.
